Organism: Vreelandella aquamarina. Proteins placed by automatic annotation (unreviewed entries).

Sub-pathway: pyridoxal 5'-phosphate from pyridoxine 5'-phosphate
Step 1 of 1: pyridoxal 5'-phosphate synthase (EC 1.4.3.5). Genes: pdxH (HMEPL2_05390, A0A6F8X7X3)
  pyridoxine 5'-phosphate + O2 = pyridoxal 5'-phosphate + H2O2 [RHEA:15149]
  pyridoxamine 5'-phosphate + O2 + H2O = pyridoxal 5'-phosphate + H2O2 + NH4(+) [RHEA:15817]

Pathway: pyridoxal 5'-phosphate salvage (cofactor metabolism) in Vreelandella aquamarina.
